Carbohydrate-active enzymes of one genome, by CAZy family (locus or protein name [GenBank protein]).
Glycoside Hydrolases (GH) in 15 proteins; GlycosylTransferases (GT) in 39 proteins; Carbohydrate Esterases (CE) in 3 proteins; Carbohydrate-Binding Modules (CBM) in 5 proteins

GH3 (1): FYB29_09000 (NagZ) [QGC13380.1]
GH23 (2): FYB29_01045 [QGC11972.1]; FYB29_05890 [QGC12842.1]
GH23+CBM50+CBM50 (1): FYB29_19560 [QGC15262.1]
GH31 (1): FYB29_18960 [QGC15158.1]
GH73 (1): FYB29_07615 (FlgJ) [QGC13142.1]
GH77 (1): FYB29_14795 (MalQ) [QGC14396.1]
GH102 (1): FYB29_21130 [QGC15552.1]
GH103 (2): FYB29_16170 [QGC14637.1]; FYB29_15875 (MltB) [QGC14586.1]
GHnc (3): FYB29_12230 [QGC13961.1]; FYB29_20580 [QGC15452.1]; FYB29_07940 (MltG) [QGC13200.1]
GT1 (1): FYB29_02465 [QGC12237.1]
GT2 (5): FYB29_08705 [QGC13332.1]; FYB29_11825 (PgaC) [QGC13892.1]; FYB29_19495 [QGC15250.1]; FYB29_18290 [QGC15036.1]; FYB29_15130 [QGC14456.1]
GT4 (16): FYB29_01110 [QGC11985.1]; FYB29_04060 [QGC12518.1]; FYB29_00465 [QGC11864.1]; FYB29_04055 [QGC12517.1]; FYB29_21500 [QGC15620.1]; FYB29_08725 [QGC13336.1]; FYB29_00750 [QGC15812.1]; FYB29_04045 [QGC12515.1]; FYB29_00770 [QGC11921.1]; FYB29_08710 [QGC13333.1]; FYB29_00785 [QGC11924.1]; FYB29_00705 [QGC11910.1]; FYB29_08695 [QGC13330.1]; FYB29_15110 [QGC14452.1]; FYB29_04065 [QGC12519.1]; FYB29_01005 [QGC11965.1]
GT5 (1): FYB29_14755 (GlgA) [QGC14394.1]
GT9 (2): FYB29_08740 [QGC13339.1]; FYB29_00810 (WaaC) [QGC11929.1]
GT19 (1): FYB29_07850 (LpxB) [QGC13185.1]
GT28 (1): FYB29_19090 (MurG) [QGC15183.1]
GT30 (1): FYB29_00815 [QGC11930.1]
GT51 (4): FYB29_20010 (MtgA) [QGC15345.1]; FYB29_13165 (PbpC) [QGC14127.1]; FYB29_00380 [QGC11848.1]; FYB29_08310 [QGC13261.1]
GT104 (1): FYB29_12210 (EarP) [QGC13957.1]
GT119 (2): FYB29_19095 (FtsW) [QGC15184.1]; FYB29_20645 (RodA) [QGC15464.1]
GT121 (1): FYB29_17670 [QGC14919.1]
GTnc (3): FYB29_17675 [QGC14920.1]; FYB29_00745 [QGC11917.1]; FYB29_00680 [QGC11905.1]
CE4 (1): FYB29_03515 [QGC12421.1]
CE4+GH153 (1): FYB29_11830 (PgaB) [QGC13893.1]
CE11 (1): FYB29_19060 [QGC15177.1]
CBM48+GH13 (1): FYB29_14770 (GlgB) [QGC14395.1]
CBM50 (3): FYB29_02575 (LysM) [QGC12254.1]; FYB29_00115 [QGC11797.1]; FYB29_15560 [QGC14528.1]

Together, these records describe Bordetella parapertussis J280.